Protoheme biosynthesis in Guyparkeria halophila

Class: Porphyrin-containing compound metabolism. Proteins placed by automatic annotation (unreviewed entries).

Sub-pathway: protoheme from protoporphyrin-IX
Step 1 of 1: protoporphyrin ferrochelatase (EC 4.98.1.1); coproporphyrin ferrochelatase (EC 4.99.1.9). Genes: hemH (GM160_00105, A0A6I6CXS3)
  heme b + 2 H(+) = protoporphyrin IX + Fe(2+) [RHEA:22584]
  Fe-coproporphyrin III + 2 H(+) = coproporphyrin III + Fe(2+) [RHEA:49572]
